Menaquinone biosynthesis in Agrobacterium fabrum C58

Genome GCF_000092025.1 (Alphaproteobacteria); 5 of 12 orthologous groups present.

- MenH, 2-succinyl-6-hydroxy-2,4-cyclohexadiene-1-carboxylate synthase (COG0596; EC 4.2.99.20): ATU_RS05295 (WP_010971375.1, 318 aa), ATU_RS07745 (WP_010971721.1, 258 aa), ATU_RS08880 (WP_200170469.1, 323 aa), ATU_RS10070 (WP_010972030.1, 286 aa), ATU_RS10605 (WP_266021165.1, 434 aa), ATU_RS12170 (WP_035255817.1, 262 aa), ATU_RS16030 (WP_010973060.1, 275 aa), ATU_RS16180 (WP_010973089.1, 278 aa), ATU_RS16995 (WP_010973228.1, 323 aa), ATU_RS18315 (WP_010973440.1, 336 aa), ATU_RS19815 (WP_010973671.1, 281 aa), ATU_RS21300 (WP_010973944.1, 265 aa), ATU_RS22430 (WP_010974151.1, 326 aa), ATU_RS23320 (WP_049783284.1, 298 aa), ATU_RS24265 (WP_010974329.1, 273 aa), ATU_RS24270 (WP_010974330.1, 255 aa), ATU_RS24825 (WP_010974448.1, 240 aa), ATU_RS24930 (WP_035257024.1, 265 aa), ATU_RS24985 (WP_010974484.1, 270 aa), ATU_RS25320 (WP_010974553.1, 302 aa), ATU_RS25325 (WP_010974554.1, 307 aa), ATU_RS25740 (WP_010974641.1, 278 aa), ATU_RS26015 (WP_010974684.1, 300 aa), ATU_RS26245 (WP_010974718.1, 286 aa)
- MenE/FadK, O-succinylbenzoic acid-CoA ligase (COG0318; EC 6.2.1.26): ATU_RS01950 (WP_010970875.1, 570 aa), ATU_RS06990 (WP_010971607.1, 611 aa), ATU_RS08200 (WP_010971788.1, 510 aa), ATU_RS14145 (WP_197541448.1, 1329 aa), ATU_RS17040 (WP_236762336.1, 745 aa), ATU_RS22645 (WP_010974195.1, 546 aa)
- FadM, 1,4-dihydroxy-2-naphthoyl-CoA hydrolase (COG0824; EC 3.1.2.28): ATU_RS17260 (WP_010973275.1, 146 aa), ATU_RS25535 (WP_010974598.1, 484 aa)
- Add, 6-amino-6-deoxyfutalosine deaminase (COG1816; EC 3.5.4.40): ATU_RS00655 (WP_010970674.1, 325 aa)
- MtnN, Futalosine hydrolase (COG0775; EC 3.2.2.26): ATU_RS01350 (WP_010970791.1, 212 aa), ATU_RS04995 (WP_010971329.1, 501 aa)
Not found in this genome: MenF (COG1169), MenD (COG1165), MenC (COG1441), MenB (COG0447), MenA (COG1575), MqnA (COG1427), MqnD (COG2107)
